Escherichia coli ERL05-1306
===========================

Carbohydrate-active enzymes of this genome, by CAZy family (locus or protein name [GenBank protein]).
Taxonomy ID: 562
Lineage: cellular organisms; Bacteria; Pseudomonadati; Pseudomonadota; Gammaproteobacteria; Enterobacterales; Enterobacteriaceae; Escherichia
Glycoside Hydrolases (GH) in 55 proteins; GlycosylTransferases (GT) in 46 proteins; Carbohydrate Esterases (CE) in 6 proteins; Carbohydrate-Binding Modules (CBM) in 8 proteins

GH1 (2): D8Z70_05885 [QFH17496.1]; D8Z70_04835 [QFH13221.1]
GH2 (2): D8Z70_03865 [QFH13055.1]; D8Z70_23170 [QFH16454.1]
GH3 (2): D8Z70_09255 (BglX) [QFH14026.1]; D8Z70_17895 [QFH15523.1]
GH4 (3): D8Z70_12955 [QFH14670.1]; D8Z70_00320 [QFH12398.1]; D8Z70_26645 [QFH17082.1]
GH8 (1): D8Z70_01455 [QFH12608.1]
GH13 (5): D8Z70_16025 (fragment) [QFH15187.1]; D8Z70_11765 [QFH14454.1]; D8Z70_26005 (TreC) [QFH16964.1]; D8Z70_01205 [QFH12562.1]; D8Z70_16020 (fragment) [QFH15186.1]
GH23 (4): D8Z70_04490 [QFH13157.1]; D8Z70_14660 [QFH14960.1]; D8Z70_25290 [QFH16837.1]; D8Z70_06710 [QFH13554.1]
GH23+CBM50+CBM50 (1): D8Z70_24160 [QFH16627.1]
GH24 (11): D8Z70_20880 [QFH16043.1]; D8Z70_14315 [QFH14901.1]; D8Z70_06305 (fragment) [QFH13486.1]; D8Z70_13960 [QFH14848.1]; D8Z70_08000 [QFH13789.1]; D8Z70_15570 [QFH15109.1]; D8Z70_10750 [QFH14295.1]; D8Z70_11365 [QFH14384.1]; D8Z70_19460 [QFH15787.1]; D8Z70_15205 [QFH15049.1]; D8Z70_17645 [QFH15478.1]
GH25 (1): D8Z70_09795 [QFH14121.1]
GH31 (2): D8Z70_28090 [QFH17337.1]; D8Z70_00775 [QFH12479.1]
GH32 (1): D8Z70_07685 [QFH13735.1]
GH37 (1): D8Z70_01520 [QFH12619.1]
GH63 (1): D8Z70_03845 [QFH13051.1]
GH65 (1): D8Z70_16060 [QFH15193.1]
GH73 (1): D8Z70_18030 (FlgJ) [QFH15550.1]
GH77 (1): D8Z70_02255 [QFH12760.1]
GH102 (1): D8Z70_05380 [QFH13317.1]
GH103 (1): D8Z70_05960 [QFH13424.1]
GH104 (2): D8Z70_17200 [QFH15399.1]; D8Z70_09975 [QFH14156.1]
GH127 (1): D8Z70_01175 [QFH12556.1]
GH186 (2): D8Z70_18190 [QFH17612.1]; D8Z70_16380 [QFH15252.1]
GHnc (4): D8Z70_05155 [QFH13278.1]; D8Z70_00550 [QFH12439.1]; D8Z70_01210 [QFH12563.1]; D8Z70_17950 (YceG) [QFH15534.1]
GT1 (1): D8Z70_18475 [QFH15620.1]
GT2 (10): D8Z70_00970 [QFH12517.1]; D8Z70_10225 (WcaA) [QFH14201.1]; D8Z70_10330 [QFH14222.1]; D8Z70_10245 (WcaE) [QFH14205.1]; D8Z70_01445 [QFH12606.1]; D8Z70_08610 [QFH13906.1]; D8Z70_01880 [QFH12687.1]; D8Z70_19015 (PgaC) [QFH15706.1]; D8Z70_18185 [QFH15579.1]; D8Z70_10320 [QFH14220.1]
GT4 (6): D8Z70_10270 (WcaI) [QFH14210.1]; D8Z70_10345 [QFH14224.1]; D8Z70_10300 (WcaL) [QFH14216.1]; D8Z70_00905 [QFH12504.1]; D8Z70_00930 [QFH12509.1]; D8Z70_28905 [QFH17704.1]
GT5 (1): D8Z70_02175 [QFH12744.1]
GT8 (2): D8Z70_00925 [QFH12508.1]; D8Z70_00915 [QFH12506.1]
GT9 (3): D8Z70_00900 (RfaQ) [QFH12503.1]; D8Z70_00940 (RfaC) [QFH12511.1]; D8Z70_00945 (RfaF) [QFH12512.1]
GT19 (1): D8Z70_24310 [QFH16650.1]
GT20 (1): D8Z70_12090 [QFH14508.1]
GT26 (1): D8Z70_28540 [QFH17412.1]
GT28 (1): D8Z70_24750 (MurG) [QFH16737.1]
GT30 (1): D8Z70_00895 [QFH12502.1]
GT35 (2): D8Z70_02250 [QFH12759.1]; D8Z70_02180 [QFH12745.1]
GT44 (2): D8Z70_04370 (fragment) [QFH13143.1]; D8Z70_29300 [QFH17763.1]
GT51 (4): D8Z70_03195 [QFH12932.1]; D8Z70_06910 [QFH13594.1]; D8Z70_02370 [QFH12781.1]; D8Z70_24465 [QFH16681.1]
GT56 (1): D8Z70_28550 [QFH17414.1]
GT83 (1): D8Z70_08595 [QFH13903.1]
GT119 (2): D8Z70_21735 (RodA) [QFH16186.1]; D8Z70_24755 [QFH16738.1]
GT120 (1): D8Z70_28545 [QFH17413.1]
GT121 (1): D8Z70_00935 (RfaL) [QFH12510.1]
GTnc (4): D8Z70_10235 (WcaC) [QFH14203.1]; D8Z70_22130 [QFH16260.1]; D8Z70_20750 [QFH16021.1]; D8Z70_04385 [QFH13145.1]
CE4+GH153 (1): D8Z70_19010 (PgaB) [QFH15705.1]
CE8 (1): D8Z70_21000 [QFH16061.1]
CE9 (2): D8Z70_21540 [QFH16157.1]; D8Z70_03575 (NagA) [QFH13001.1]
CE11 (1): D8Z70_24720 [QFH16731.1]
CEnc (1): D8Z70_25750 [QFH16921.1]
CBM34+GH13 (1): D8Z70_22880 [QFH16400.1]
CBM48+GH13 (2): D8Z70_02165 [QFH12742.1]; D8Z70_02160 [QFH12741.1]
CBM50 (4): D8Z70_06150 (LysM) [QFH13458.1]; D8Z70_12290 (MepM) [QFH14545.1]; D8Z70_05765 (NlpD) [QFH13390.1]; D8Z70_05015 [QFH13255.1]